Fructose and mannose metabolism - Mizuhopecten yessoensis (Yesso scallop)
KEGG pathway myi00051
Organism: Mizuhopecten yessoensis (Yesso scallop) (Eukaryotes > Animals > other Protostomes > Mollusks)
Genes are placed on KEGG's reference pathway by orthology. The organism may not use every step.
Class: Metabolism > Carbohydrate metabolism

[GDP-Man biosynthesis, Man => GDP-Man (module M01015, complete in this genome)]
1. D-Mannose => D-Mannose 6-phosphate. ATP + D-Mannose <=> ADP + D-Mannose 6-phosphate (R01326, EC 2.7.1.1). Catalysed by hexokinase: 110461639, 110441973, 110462998.
2. D-Mannose 6-phosphate <=> D-Mannose 1-phosphate (R01818, EC 5.4.2.8). Catalysed by phosphomannomutase: 110446998.
3. D-Mannose 1-phosphate => GDP-mannose. GTP + D-Mannose 1-phosphate <=> Diphosphate + GDP-mannose (R00885, EC 2.7.7.13). Catalysed by mannose-1-phosphate guanylyltransferase: 110449578, 110443499.

[GDP-L-Fuc biosynthesis, GDP-Man => GDP-L-Fuc (module M01016, complete in this genome)]
1. GDP-mannose => GDP-4-dehydro-6-deoxy-D-mannose. GDP-mannose <=> GDP-4-dehydro-6-deoxy-D-mannose + H2O (R00888, EC 4.2.1.47). Catalysed by GDPmannose 4,6-dehydratase: 110446271.
2. GDP-4-dehydro-6-deoxy-D-mannose => GDP-L-fucose. GDP-L-fucose + NADP+ <=> GDP-4-dehydro-6-deoxy-D-mannose + NADPH + H+ (R05692, EC 1.1.1.271). Catalysed by GDP-L-fucose synthase: 110457945.

[Further reactions]
D-Fructose 6-phosphate <=> D-Mannose 6-phosphate. D-Mannose 6-phosphate <=> D-Fructose 6-phosphate (R00772, EC 5.3.1.8). Catalysed by mannose-6-phosphate isomerase: 110465320.
D-Fructose => D-Fructose 6-phosphate. ATP + D-Fructose <=> ADP + D-Fructose 6-phosphate (R00760, EC 2.7.1.1). Catalysed by hexokinase: 110461639, 110441973, 110462998.
D-Fructose 6-phosphate => D-Fructose 1,6-bisphosphate. ATP + D-Fructose 6-phosphate <=> ADP + D-Fructose 1,6-bisphosphate (R00756, EC 2.7.1.11). Catalysed by 6-phosphofructokinase 1: 110463050.
D-Fructose 1,6-bisphosphate => D-Fructose 6-phosphate. D-Fructose 1,6-bisphosphate + H2O <=> D-Fructose 6-phosphate + Orthophosphate (R00762, EC 3.1.3.11). Catalysed by fructose-1,6-bisphosphatase I: 110465549.
D-Fructose 1,6-bisphosphate <=> D-Glyceraldehyde 3-phosphate. D-Fructose 1,6-bisphosphate <=> Glycerone phosphate + D-Glyceraldehyde 3-phosphate (R01068, EC 4.1.2.13). Catalysed by fructose-bisphosphate aldolase, class I: 110445224, 110445226.
D-Glyceraldehyde 3-phosphate <=> Glycerone phosphate (R01015, EC 5.3.1.1). Catalysed by triosephosphate isomerase (TIM): 110445870.
beta-D-Fructose 2,6-bisphosphate => D-Fructose 6-phosphate. beta-D-Fructose 2,6-bisphosphate + H2O <=> D-Fructose 6-phosphate + Orthophosphate (R00763, EC 3.1.3.46). Catalysed by 6-phosphofructo-2-kinase / fructose-2,6-biphosphatase 3: 110454557; fructose-2,6-bisphosphatase: 110447712.
D-Fructose => D-Fructose 1-phosphate. ATP + D-Fructose <=> ADP + D-Fructose 1-phosphate (R00866, EC 2.7.1.3). Catalysed by ketohexokinase: 110448125, 110448126.
D-Fructose 1-phosphate <=> Glycerone phosphate + D-Glyceraldehyde (R02568, EC 4.1.2.13). Catalysed by fructose-bisphosphate aldolase, class I: 110445224, 110445226.
D-Glyceraldehyde => D-Glyceraldehyde 3-phosphate. ATP + D-Glyceraldehyde <=> ADP + D-Glyceraldehyde 3-phosphate (R01059, EC 2.7.1.28). Catalysed by triose/dihydroxyacetone kinase / FAD-AMP lyase (cyclizing): 110446463.
beta-D-Fructose 2,6-bisphosphate => beta-D-Fructose 6-phosphate. beta-D-Fructose 2,6-bisphosphate + H2O <=> beta-D-Fructose 6-phosphate + Orthophosphate (R02731, EC 3.1.3.46). Catalysed by 6-phosphofructo-2-kinase / fructose-2,6-biphosphatase 3: 110454557; fructose-2,6-bisphosphatase: 110447712.
L-Rhamnonate => 2-Dehydro-3-deoxy-L-rhamnonate. L-Rhamnonate <=> 2-Dehydro-3-deoxy-L-rhamnonate + H2O (R03774, EC 4.2.1.90). Catalysed by L-rhamnonate dehydratase: 110459252, 110459260.
D-Sorbitol <=> D-Fructose. D-Sorbitol + NAD+ <=> D-Fructose + NADH + H+ (R00875, EC 1.1.1.14). Catalysed by L-iditol 2-dehydrogenase: 110443461, 110450739, 110463315, 110463316.
alpha-D-Glucose <=> D-Fructose (R00878, EC 5.3.1.5). Catalysed by xylose isomerase: 110448554.
L-Fucose => L-Fucose 1-phosphate. ATP + L-Fucose <=> ADP + L-Fucose 1-phosphate (R03161, EC 2.7.1.52). Catalysed by fucokinase: 110463342.
L-Fucose 1-phosphate <=> GDP-L-fucose. GTP + L-Fucose 1-phosphate <=> Diphosphate + GDP-L-fucose (R01951, EC 2.7.7.30). Catalysed by fucose-1-phosphate guanylyltransferase: 110459223.
L-Fuconate => 2-Dehydro-3-deoxy-L-fuconate. L-Fuconate <=> 2-Dehydro-3-deoxy-L-fuconate + H2O (R03688, EC 4.2.1.68). Catalysed by L-fuconate dehydratase: 110456052.

[Modules complete in this genome]
GDP-L-Fuc biosynthesis, GDP-Man => GDP-L-Fuc (M01016)
GDP-Man biosynthesis, Man => GDP-Man (M01015)
GDP-Man biosynthesis, Fru-6P => GDP-Man (M01000)
